Organism: Malaciobacter pacificus. Proteins placed by automatic annotation (unreviewed entries).

Member: dTDP-4-dehydrorhamnose 3,5-epimerase (EC 5.1.3.13). Genes: APAC_1742 (A0A5C2H788)
  dTDP-4-dehydro-6-deoxy-alpha-D-glucose = dTDP-4-dehydro-beta-L-rhamnose [RHEA:16969]
Member: dTDP-4-dehydrorhamnose reductase (EC 1.1.1.133). Genes: APAC_1741 (A0A5C2H927)
  dTDP-beta-L-rhamnose + NADP(+) = dTDP-4-dehydro-beta-L-rhamnose + NADPH + H(+) [RHEA:21796]

Pathway: dTDP-L-rhamnose biosynthesis (carbohydrate biosynthesis) in Malaciobacter pacificus.
